Methionine salvage pathway

Organism: Helianthus annuus
Source: Plant Reactome R-HAN-1119624; GO: L-methionine salvage (GO:0071267)

Inferred computationally, by protein orthology, from the curated rice pathway; names of forms and residue numbers follow that pathway's proteins.

Part of: Amino acid metabolism

Steps, following the curated links (steps without a link are placed after those that make their inputs):

Step 1: Methionine adenosyltransferase
Inputs: L-Met + ATP + H2O
Outputs: AdoMet + Pi + PPi
Location: cytosol
Catalyst: LOC110941174, methionine adenosyltransferase activity (EC 2.5.1.6)
Where:
  L-Met = L-methionine zwitterion
  AdoMet = S-adenosyl-L-methionine zwitterion
Follows, from another pathway: 5-methyltetrahydropteroyltriglutamate--homocysteine S-methyltransferase (in S-adenosyl-L-methionine cycle)
Leads to: step 2

Step 2: 1-aminocyclopropane-1-carboxylate synthase
Inputs: AdoMet
Outputs: 5'-methylthioadenosine + 1-aminocyclopropane-1-carboxylate
Location: cytosol
Catalyst: aminocyclopropane carboxylate synthetase, 1-aminocyclopropane-1-carboxylate synthase activity (EC 4.4.1.14)
Where:
  5'-methylthioadenosine = 5'-S-methyl-5'-thioadenosine
  1-aminocyclopropane-1-carboxylate = 1-aminocyclopropanecarboxylic acid
  aminocyclopropane carboxylate synthetase = any of Homologues of aminocyclopropane carboxylate synthase (LOC_OS04G48850.1), Homologues of aminocyclopropane carboxylase synthase (LOC_OS01G09700.1), Homologues of aminocyclopropane carboxylase synthase (LOC_OS03G51740.1)
  Homologues of aminocyclopropane carboxylate synthase (LOC_OS04G48850.1) = any of HanXRQr2_Chr17g0820291, LOC110922546
  Homologues of aminocyclopropane carboxylase synthase (LOC_OS01G09700.1) = any of LOC110883606, LOC110936703, LOC110865480
  Homologues of aminocyclopropane carboxylase synthase (LOC_OS03G51740.1) = any of LOC110936878, LOC110911122, LOC110909510, LOC110922519, HanXRQr2_Chr07g0314781, LOC110895485, LOC110911123
Leads to: step 3
Leads on, in another pathway, to: 1-aminocyclopropane-1-carboxylate oxidase (in Ethylene biosynthesis from methionine)

Step 3: Methylthioadenosine nucleosidase
Inputs: 5'-methylthioadenosine + H2O
Outputs: 5-methylthioribose + Ade
Location: cytosol
Catalyst: LOC110885112, methylthioadenosine nucleosidase activity (EC 3.2.2.16)
Where:
  5-methylthioribose = S-methyl-5-thio-D-ribose
  Ade = adenine

Step 4: 5-methylthioribose-1-phosphate isomerase
Inputs: 5-methylthioribose-1-phosphate
Outputs: 5-methylthioribulose-1-phosphate
Location: cytosol
Catalyst: LOC110868075, S-methyl-5-thioribose-1-phosphate isomerase activity (EC 5.3.1.23)
Where:
  5-methylthioribose-1-phosphate = S-methyl-5-thio-alpha-D-ribose 1-phosphate
  5-methylthioribulose-1-phosphate = S-methyl-5-thio-D-ribulose 1-phosphate

Genes (15): HanXRQr2_Chr07g0314781, HanXRQr2_Chr17g0820291, LOC110865480, LOC110868075, LOC110883606, LOC110885112, LOC110895485, LOC110909510, LOC110911122, LOC110911123, LOC110922519, LOC110922546, LOC110936703, LOC110936878, LOC110941174